# ABC transporters - Cryptotermes secundus (drywood termite)
KEGG pathway csec02010
Organism: Cryptotermes secundus (drywood termite) (Eukaryotes > Animals > Insects > other Insecta)
Projected from a reference pathway through KEGG orthologs, so not all of it need apply to this organism.
Class: Environmental Information Processing > Membrane transport

The ATP-binding cassette (ABC) transporters form one of the largest known protein families, and are widespread in bacteria, archaea, and eukaryotes. They couple ATP hydrolysis to active transport of a wide variety of substrates such as ions, sugars, lipids, sterols, peptides, proteins, and drugs. The structure of a prokaryotic ABC transporter usually consists of three components; typically two integral membrane proteins each having six transmembrane segments, two peripheral proteins that bind and hydrolyze ATP, and a periplasmic (or lipoprotein) substrate-binding protein. Many of the genes for the three components form operons as in fact observed in many bacterial and archaeal genomes. On the other hand, in a typical eukaryotic ABC transporter, the membrane spanning protein and the ATP-binding protein are fused, forming a multi-domain protein with the membrane-spanning domain (MSD) and the nucleotide-binding domain (NBD).

[Genes]
- Abca3 (111868283): ATP-binding cassette sub-family
- 111875445: phospholipid-transporting ATPase ABCA1 [K05643]
- 111875446: phospholipid-transporting ATPase ABCA1 isoform X3 [K05643]
- 111873019: ATP-binding cassette sub-family [K05648]
- 111875063: mitochondrial potassium channel ATP-binding subunit isoform X1 [K05655]
- 111865769: ATP-binding cassette sub-family [K05657]
- 111862666: ATP-dependent translocase ABCB1 [K05658; EC 7.6.2.2]
- 111863012: multidrug resistance protein 2 isoform X1 [K05658; EC 7.6.2.2]
- 111864967: multidrug resistance protein homolog 49 isoform X2 [K05658; EC 7.6.2.2]
- 111864975: multidrug resistance protein homolog 49 [K05658; EC 7.6.2.2]
- 111870386: ATP-dependent translocase ABCB1 isoform X1 [K05658; EC 7.6.2.2]
- 111875716: ATP-dependent translocase ABCB1 [K05658; EC 7.6.2.2]
- Hmt-1 (111861460): ATP-binding cassette sub-family [K05661]
- 111866966: ATP-binding cassette sub-family [K05662]
- MRP (111869170): multidrug resistance-associated protein 1 [K05665; EC 7.6.2.3]
